A KEGG organism pathway
Organism: Leucobacter viscericola (Prokaryotes > Bacteria > Actinomycetota > Leucobacter)
Genes are placed on KEGG's reference pathway by orthology. The organism may not use every step.

Interactions and regulation (reference wiring, genes placed by orthology):
* G7068_05480 [penP]/G7068_05485 [penP] inhibits beta-Lactam antibiotics.
* beta-Lactam antibiotics inhibits G7068_15395 [ftsI].
* beta-Lactam antibiotics indirectly activates G7068_05900 [oppA] group (G7068_05900 [oppA], G7068_05895 [oppB], G7068_05890 [oppC], G7068_05885 [oppF]).
* G7068_05900 [oppA] group indirectly activates G7068_12410 [nagZ].

Genes:
* G7068_12410: hypothetical protein [K01207; EC 3.2.1.52]
* G7068_05900: ABC transporter substrate-binding protein [K15580]
* G7068_05895: ABC transporter permease [K15581]
* G7068_05890: ABC transporter permease [K15582]
* G7068_05885: ABC transporter ATP-binding protein [K10823]
* G7068_05480: serine hydrolase [K17836; EC 3.5.2.6]
* G7068_05485: serine hydrolase [K17836; EC 3.5.2.6]
* G7068_15395: penicillin-binding protein 2 [K03587; EC 3.4.16.4]

Name of this pathway: beta-Lactam resistance - Leucobacter viscericola
KEGG pathway lvi01501
Class: Human Diseases > Drug resistance: antimicrobial
